# Vesicle trafficking > endocytic trafficking > ESCRT-mediated sorting > ESCRT-I complex

Organism: Utricularia gibba
Source: MapMan bin assignment (PLAZA 5.0)

Vesicle trafficking > endocytic trafficking > ESCRT-mediated sorting > ESCRT-I complex > component VPS23 (1):
unitig_0.g1017

Vesicle trafficking > endocytic trafficking > ESCRT-mediated sorting > ESCRT-I complex > component VPS28 (2):
unitig_26.g9391, unitig_749.g13628

Vesicle trafficking > endocytic trafficking > ESCRT-mediated sorting > ESCRT-I complex > component VPS37 (2):
unitig_22.g5108, unitig_8.g4120

Identifier: 22.4.1.1
Parent bin: Vesicle trafficking > endocytic trafficking > ESCRT-mediated sorting
Child terms with annotated genes: Vesicle trafficking > endocytic trafficking > ESCRT-mediated sorting > ESCRT-I complex > component VPS23 (1); Vesicle trafficking > endocytic trafficking > ESCRT-mediated sorting > ESCRT-I complex > component VPS28 (2); Vesicle trafficking > endocytic trafficking > ESCRT-mediated sorting > ESCRT-I complex > component VPS37 (2)
